Organism: Setaria viridis
Source: MapMan bin assignment (PLAZA 5.0)

Genes assigned to this bin (1):
- LOC117848293 (E3 UFM1-protein ligase 1 homolog)

MapMan bin: Protein homeostasis > ubiquitin-proteasome system > ubiquitin-fold protein conjugation > UFM conjugation > UFM-ligase E3 protein
Identifier: 19.2.2.6.4
Parent bin: Protein homeostasis > ubiquitin-proteasome system > ubiquitin-fold protein conjugation > UFM conjugation
